L-methionine biosynthesis via de novo pathway in Paraglaciecola polaris LMG 21857

Class: Amino-acid biosynthesis. Proteins placed by automatic annotation (unreviewed entries).

Sub-pathway: L-homoserine from L-aspartate
Step 1 of 3: aspartate kinase (EC 2.7.2.4). Genes: lysC (GPLA_3143, K6YMW2)
  L-aspartate + ATP = 4-phospho-L-aspartate + ADP [RHEA:23776]
Step 1 of 3: aspartate kinase (EC 2.7.2.4); homoserine dehydrogenase (EC 1.1.1.3). Genes: thrA (GPLA_2997, K7AF18)
  L-aspartate + ATP = 4-phospho-L-aspartate + ADP [RHEA:23776]
  L-homoserine + NAD(+) = L-aspartate 4-semialdehyde + NADH + H(+) [RHEA:15757]
  L-homoserine + NADP(+) = L-aspartate 4-semialdehyde + NADPH + H(+) [RHEA:15761]
Step 2 of 3: aspartate-semialdehyde dehydrogenase (EC 1.2.1.11). Genes: asd (GPLA_3607, K7AGT3)
  L-aspartate 4-semialdehyde + phosphate + NADP(+) = 4-phospho-L-aspartate + NADPH + H(+) [RHEA:24284]

Sub-pathway: O-succinyl-L-homoserine from L-homoserine
Step 1 of 1: homoserine O-succinyltransferase (EC 2.3.1.46). Genes: metA (GPLA_2464, K6ZB98)
  L-homoserine + succinyl-CoA = O-succinyl-L-homoserine + CoA [RHEA:22008]
